AGORA2 Corynebacterium pseudodiphtheriticum ERR2221235: Starch and sucrose metabolism
Organism: Corynebacterium pseudodiphtheriticum ERR2221235
4 reactions and 3 genes.

- D-Glucose 6-phosphate + UDPglucose => H+ + alpha,alpha-Trehalose 6-phosphate + UDP in the cytosol. alpha,alpha-trehalose-phosphate synthase (UDP-forming) (EC 2.4.1.15), encoded by ERR2221235.contigs.RAST.CDS.1278.
- H2O + alpha,alpha-Trehalose 6-phosphate => phosphate + Trehalose in the cytosol. trehalose-phosphatase (EC 3.1.3.12), encoded by ERR2221235.contigs.RAST.CDS.1280.
- Trehalose <=> Maltose in the cytosol. maltose trehalose isomerase (EC 5.4.99.16), encoded by ERR2221235.contigs.RAST.CDS.712.
- Maltose + 2 phosphate => 2 D-Glucose 1-phosphate + H2O in the cytosol. 4-alpha-D-glucosyltransferase (dephosphorylating), irreversible (EC 2.7.7.33), no gene assigned.

Genes: ERR2221235.contigs.RAST.CDS.712, ERR2221235.contigs.RAST.CDS.1280, ERR2221235.contigs.RAST.CDS.1278